Organism: Herbaspirillum seropedicae SmR1. Proteins placed by automatic annotation (unreviewed entries).

Sub-pathway: menaquinol from 1,4-dihydroxy-2-naphthoate
Step 2 of 2: demethylmenaquinone methyltransferase (EC 2.1.1.163); 2-methoxy-6-polyprenyl-1,4-benzoquinol methylase (EC 2.1.1.201). Genes: ubiE (Hsero_3903, D8IS33)
  a 2-demethylmenaquinol + S-adenosyl-L-methionine = a menaquinol + S-adenosyl-L-homocysteine + H(+) [RHEA:42640]
  a 2-methoxy-6-(all-trans-polyprenyl)benzene-1,4-diol + S-adenosyl-L-methionine = a 5-methoxy-2-methyl-3-(all-trans-polyprenyl)benzene-1,4-diol + S-adenosyl-L-homocysteine + H(+) [RHEA:28286]

Pathway: menaquinone biosynthesis (quinol/quinone metabolism) in Herbaspirillum seropedicae SmR1.
